Peroxisome - Borrelia finlandensis
KEGG pathway bff04146
Organism: Borrelia finlandensis (Prokaryotes > Bacteria > Spirochaetota > Borreliella)
Genes are placed on KEGG's reference pathway by orthology. The organism may not use every step.
Class: Cellular Processes > Transport and catabolism

Genes:
QIA19_01210: long-chain fatty acid--CoA ligase [K01897; EC 6.2.1.3]
QIA19_03490: long-chain fatty acid--CoA ligase [K01897; EC 6.2.1.3]
mvk (QIA19_04000): mevalonate kinase [K00869; EC 2.7.1.36]
QIA19_01275: superoxide dismutase [K04564; EC 1.15.1.1]
